EMBL GEMs Spirosoma endophyticum DSM 26130: Sulfur metabolism
Organism: Spirosoma endophyticum DSM 26130
4 reactions and 3 genes.
The model file names no subsystems; reactions are grouped by the subsystem or pathway that their identifiers have in BiGG, VMH, KEGG or MetaCyc, so a group may be only a fragment of its pathway.

1. Adenosine 5'-phosphosulfate reductase; (APSR), EC 1.8.4.10
   Adenosine 5'-phosphosulfate + Reduced thioredoxin -> AMP + 2 H+ + Sulfite + Oxidized thioredoxin  (cytosol)
   Genes: WP_093822731.1

2. FMNH2 dependent monooxygenase (FDMOtau)
   Reduced FMN + O2 + Taurine -> Aminoacetaldehyde + FMN + H+ + H2O + Sulfite  (cytosol)
   Genes: WP_093832783.1

3. Aminoacetaldehyde oxidation (ALDD31)
   Aminoacetaldehyde + H2O + NAD+ -> Glycine + 2 H+ + NADH  (cytosol)
   Genes: WP_093822945.1

4. Metanesulfonate reductase  NADPH2 (MSULR), EC 1.8.2.2
   3 H2O + 3 NADP+ + Methanethiol <-> 4 H+ + Methanesulfonate + 3 NADPH  (cytosol)